1-deoxy-D-xylulose 5-phosphate biosynthesis in Paraburkholderia diazotrophica

Class: Metabolic intermediate biosynthesis. Proteins placed by automatic annotation (unreviewed entries).

Sub-pathway: 1-deoxy-D-xylulose 5-phosphate from D-glyceraldehyde 3-phosphate and pyruvate
Step 1 of 1: 1-deoxy-D-xylulose-5-phosphate synthase (EC 2.2.1.7). Genes: dxs (SAMN05192539_102882, A0A1H7DCF6)
  D-glyceraldehyde 3-phosphate + pyruvate + H(+) = 1-deoxy-D-xylulose 5-phosphate + CO2 [RHEA:12605]
